Chromatin organisation > post-translational histone modification > histone methylation > lysine methylation
Lotus japonicus, MapMan bin assignment (MapMan store resource 543)

Identifier: 12.3.1.1
Parent bin: Chromatin organisation > post-translational histone modification > histone methylation
Child terms with annotated genes: Chromatin organisation > post-translational histone modification > histone methylation > lysine methylation > COMPASS histone trimethylation complex (5); Chromatin organisation > post-translational histone modification > histone methylation > lysine methylation > class-I histone methyltransferase activities (24); Chromatin organisation > post-translational histone modification > histone methylation > lysine methylation > class-II histone methyltransferase (ASH) (4); Chromatin organisation > post-translational histone modification > histone methylation > lysine methylation > class-III histone methyltransferase (Trx) (8); Chromatin organisation > post-translational histone modification > histone methylation > lysine methylation > class-IV histone methyltransferase (ATXR5/6) (3); Chromatin organisation > post-translational histone modification > histone methylation > lysine methylation > class-V histone methyltransferase (Suv) (6); Chromatin organisation > post-translational histone modification > histone methylation > lysine methylation > class-VI histone methyltransferase (SMYD) (5); Chromatin organisation > post-translational histone modification > histone methylation > lysine methylation > histone H3K9 methylation (5); Chromatin organisation > post-translational histone modification > histone methylation > lysine methylation > histone H3K36 methylation (6)

Chromatin organisation > post-translational histone modification > histone methylation > lysine methylation > COMPASS histone trimethylation complex (5):
lotjagi4g1v0343100, lotjagi4g1v0173500, lotjagi3g1v0100700, lotjagi3g1v0536500, lotjagi5g1v0167800

Chromatin organisation > post-translational histone modification > histone methylation > lysine methylation > class-I histone methyltransferase activities (24):
- lotjagi1g1v0296100
- lotjagi3g1v0023300
- lotjagi2g1v0201400
- lotjagi3g1v0235600
- lotjagi3g1v0428100
- lotjagi2g1v0410300
- lotjagi4g1v0094200
- lotjagi2g1v0403200
- lotjagi1g1v0136700
- lotjagi1g1v0716300
- lotjagi4g1v0022400
- lotjagi2g1v0212600
- lotjagi4g1v0302100
- lotjagi5g1v0334000
- lotjagi6g1v0265800
- lotjagi2g1v0010500
- lotjagi2g1v0448300
- lotjagi5g1v0257300
- lotjagi4g1v0460800
- lotjagi2g1v0420300
- lotjagi5g1v0244300
- lotjagi4g1v0451000
- lotjagi6g1v0011500
- lotjagi3g1v0538000

Chromatin organisation > post-translational histone modification > histone methylation > lysine methylation > class-II histone methyltransferase (ASH) (4):
lotjagi1g1v0267000, lotjagi2g1v0165900, lotjagi5g1v0288900, lotjagi6g1v0199300

Chromatin organisation > post-translational histone modification > histone methylation > lysine methylation > class-III histone methyltransferase (Trx) (8):
lotjagi1g1v0226000_lc lotjagi1g1v0284200 lotjagi1g1v0529500 lotjagi1g1v0792300_lc lotjagi3g1v0193200 lotjagi3g1v0394900 lotjagi3g1v0462600 lotjagi6g1v0242900

Chromatin organisation > post-translational histone modification > histone methylation > lysine methylation > class-IV histone methyltransferase (ATXR5/6) (3):
- lotjagi1g1v0317200
- lotjagi1g1v0165100
- lotjagi1g1v0317400_lc

Chromatin organisation > post-translational histone modification > histone methylation > lysine methylation > class-V histone methyltransferase (Suv) (6):
lotjagi1g1v0704900, lotjagi2g1v0395800, lotjagi2g1v0112800, lotjagi5g1v0209600, lotjagi5g1v0153400, lotjagi4g1v0113800_lc

Chromatin organisation > post-translational histone modification > histone methylation > lysine methylation > class-VI histone methyltransferase (SMYD) (5):
lotjagi1g1v0254800, lotjagi3g1v0191300, lotjagi4g1v0016500, lotjagi4g1v0090500, lotjagi5g1v0114800

Chromatin organisation > post-translational histone modification > histone methylation > lysine methylation > histone H3K9 methylation (5):
- lotjagi5g1v0349400
- lotjagi5g1v0231900
- lotjagi6g1v0261900
- lotjagi1g1v0633100
- lotjagi2g1v0419200

Chromatin organisation > post-translational histone modification > histone methylation > lysine methylation > histone H3K36 methylation (6):
- lotjagi3g1v0125800
- lotjagi6g1v0214400
- lotjagi3g1v0057000
- lotjagi1g1v0267000
- lotjagi3g1v0126000
- lotjagi5g1v0141300
